Tricarboxylic acid cycle in Mobiluncus holmesii ATCC 35242

Class: Carbohydrate metabolism. Proteins placed by automatic annotation (unreviewed entries).

Sub-pathway: isocitrate from oxaloacetate
Step 1 of 2: citrate synthase (unknown stereospecificity) (EC 2.3.3.16); citrate (Si)-synthase (EC 2.3.3.1). Genes: gltA (HMPREF0576_1342, E6M4V2)
  oxaloacetate + acetyl-CoA + H2O = citrate + CoA + H(+) [RHEA:16845]
Step 2 of 2: aconitate hydratase (EC 4.2.1.3). Genes: acnA (HMPREF0576_0575, E6M2M0)
  citrate = D-threo-isocitrate [RHEA:10336]

Sub-pathway: succinyl-CoA from 2-oxoglutarate (dehydrogenase route)
Step 1 of 1: dihydrolipoyllysine-residue succinyltransferase (EC 2.3.1.61); oxoglutarate dehydrogenase (succinyl-transferring) (EC 1.2.4.2). Genes: sucA (HMPREF0576_0081, E6M1K6)
  N(6)-[(R)-dihydrolipoyl]-L-lysyl-[protein] + succinyl-CoA = N(6)-[(R)-S(8)-succinyldihydrolipoyl]-L-lysyl-[protein] + CoA [RHEA:15213]
  N(6)-[(R)-lipoyl]-L-lysyl-[protein] + 2-oxoglutarate + H(+) = N(6)-[(R)-S(8)-succinyldihydrolipoyl]-L-lysyl-[protein] + CO2 [RHEA:12188]

Sub-pathway: succinate from succinyl-CoA (ligase route)
Step 1 of 1: succinate--CoA ligase (ADP-forming) (EC 6.2.1.5); succinate--CoA ligase (GDP-forming) (EC 6.2.1.4). Genes: sucC (HMPREF0576_0353, E6M271), sucD (HMPREF0576_0354, E6M272)
  succinate + ATP + CoA = succinyl-CoA + ADP + phosphate [RHEA:17661]
  GTP + succinate + CoA = succinyl-CoA + GDP + phosphate [RHEA:22120]
